EMBL GEMs Microbacterium maritypicum MF109: Transport, Outer Membrane
Organism: Microbacterium maritypicum MF109
9 reactions and 1 gene.
The model file names no subsystems; reactions are grouped by the subsystem or pathway that their identifiers have in BiGG, VMH, KEGG or MetaCyc, so a group may be only a fragment of its pathway.

1. Arsenate transporter (extracellular to periplasm) (ASO4tex)
   Arsenate [extracellular space] <=> Arsenate [periplasm]

2. Catechol transport via diffusion  extracellular to periplasm (CATECHOLtex)
   Catechol [extracellular space] <=> Catechol [periplasm]

3. Deoxyadenosine transport via diffusion (extracellular to periplasm) (DADNtex)
   Deoxyadenosine [extracellular space] <=> Deoxyadenosine [periplasm]

4. Deoxycytidine transport via diffusion (extracellular to periplasm) (DCYTtex)
   Deoxycytidine [extracellular space] <=> Deoxycytidine [periplasm]

5. 4-hydroxyphenylacetate transport via diffusion (extracellular to periplasm) (HPAtex)
   4-Hydroxyphenylacetate [extracellular space] <=> 4-Hydroxyphenylacetate [periplasm]
   Genes: WP_021199935.1

6. Protoheme transport irreversible out via diffusion (periplasm to extracellular) (PHEMEtiex)
   Protoheme [periplasm] => Protoheme [extracellular space]

7. Salmochelin S4 Fe III transport via ton system extracellular (SALCHS4FEtonex)
   H+ [periplasm] + Salmochelin-S4-Fe-III [extracellular space] => H+ [cytosol] + Salmochelin-S4-Fe-III [periplasm]

8. Tetradecenoate transport via facilitated irreversible diffusion (extracellular to periplasm) (TTDCEAtexi)
   Tetradecenoate (n-C14:1) [extracellular space] => Tetradecenoate (n-C14:1) [periplasm]

9. Uridine transport via diffusion (extracellular to periplasm) (URItex)
   Uridine [extracellular space] <=> Uridine [periplasm]